CTP biosynthesis via de novo pathway in Anaerotignum neopropionicum

Class: Pyrimidine metabolism. Proteins placed by automatic annotation (unreviewed entries).

Sub-pathway: UDP from UMP (UMPK route)
Step 1 of 1: UMP kinase (EC 2.7.4.22). Genes: pyrH (CLNEO_11610, A0A136WFH0)
  UMP + ATP = UDP + ADP [RHEA:24400]

Sub-pathway: CTP from UDP
Step 2 of 2: CTP synthase (glutamine hydrolyzing) (EC 6.3.4.2). Genes: pyrG (CLNEO_25270, A0A136WBV9)
  UTP + L-glutamine + ATP + H2O = CTP + L-glutamate + ADP + phosphate + 2 H(+) [RHEA:26426]
  UTP + NH4(+) + ATP = CTP + ADP + phosphate + 2 H(+) [RHEA:16597]
  L-glutamine + H2O = L-glutamate + NH4(+) [RHEA:15889]
